TCA cycle in Mariprofundus ferrooxydans PV 1
Subsystem of EMBL GEMs Mariprofundus ferrooxydans PV 1, a genome-scale metabolic model of Mariprofundus ferrooxydans PV 1. It holds 3 reactions and 5 genes.
The model file names no subsystems; reactions are grouped by the subsystem or pathway that their identifiers have in BiGG, VMH, KEGG or MetaCyc, so a group may be only a fragment of its pathway.

1. Pyruvate carboxylase, EC 6.4.1.1
   ATP + Bicarbonate + Pyruvate → ADP + H+ + Oxaloacetate + Phosphate  (cytosol)
   Genes: WP_009849086.1

2. Pyruvate dehydrogenase (dihydrolipoamide dehydrogenase) reversible, EC 1.8.1.4
   NAD+ + Dihydrolipoamide → H+ + NADH + Lipoamide  (cytosol)
   Genes: WP_009850092.1 or WP_009850165.1 or WP_081442004.1

3. Oxoglutarate dehydrogenase (lipoamide), EC 1.2.4.2
   2-Oxoglutarate + H+ + Lipoamide ⇌ CO2 + S Succinyldihydrolipoamide  (cytosol)
   Genes: WP_009850729.1